Organism: Chondrus crispus
Source: MapMan bin assignment (Mercator4 X4, Ensembl Plants 39)

SERRATE component (1):
CHC_T00001931001

MapMan bin: RNA biosynthesis > RNA polymerase II-dependent transcription > miRNA biogenesis > DCL1-HYL1 miRNA biogenesis complex
Identifier: 15.3.9.1
Parent bin: RNA biosynthesis > RNA polymerase II-dependent transcription > miRNA biogenesis
Child terms with annotated genes: RNA biosynthesis > RNA polymerase II-dependent transcription > miRNA biogenesis > DCL1-HYL1 miRNA biogenesis complex > SERRATE component (1)
